Pyruvate fermentation in Klebsiella terrigena

Class: Fermentation. Proteins placed by automatic annotation (unreviewed entries).

Sub-pathway: formate from pyruvate
Step 1 of 1: formate C-acetyltransferase (EC 2.3.1.54). Genes: pflB (NCTC9997_04278, A0A1V2BU28)
  formate + acetyl-CoA = pyruvate + CoA [RHEA:11844]
